Protein modification > glycosylation > O-linked glycosylation > serine/threonine O-linked glycosylation > O-fucosyltransferase (SPY)
Marchantia polymorpha, MapMan bin assignment (MapMan store resource 538)

Identifier: 18.1.2.2.1
Parent bin: Protein modification > glycosylation > O-linked glycosylation > serine/threonine O-linked glycosylation

Genes assigned to this bin (1):
- mapoly0020s0107
